Fatty acid biosynthesis in Lachnoclostridium edouardi
Subsystem of 1926283.3 (emmamglass/ProbioticsAndWomensHealth), a genome-scale metabolic model of Lachnoclostridium edouardi. It holds 36 reactions and 18 genes.
The model file names no subsystems; reactions are grouped by the subsystem or pathway that their identifiers have in BiGG, VMH, KEGG or MetaCyc, so a group may be only a fragment of its pathway.
Gene identifiers with a prefix, such as lacy:A4V08_16285, appear to be sequence matches in KEGG and can belong to other species.

reaction | equation | compartment | EC | gene rule | PMID
rxn31257_c: (3R)-3-Hydroxypalmitoyl-[acyl-carrier-protein]:NADP+ oxidoreductase | R-3-hydroxypalmitoyl-acyl-carrierprotein- + NADP + 2 H+ <=> 3-oxohexadecanoyl-acp + NADPH | cytosol | 1.1.1.100, 2.3.1.85, 2.3.1.86 | lacy:A4V08_16285 or dwd:DSCW_59060 or cbol:CGC65_25905 or hah:Halar_0306 or cbol:CGC65_24800 | -
rxn31276_c: 3-oxoacyl-[acyl-carrier-protein] synthase | Myristoyl-ACP + Malonyl-acyl-carrierprotein- <=> CO2 + 3-oxohexadecanoyl-acp + ACP | cytosol | 2.3.1.179, 2.3.1.180, 2.3.1.41 | cbol:CGC65_00400 | -
rxn30156_c: FabD | Malonyl-CoA + H+ + ACP <=> Malonyl-acyl-carrierprotein- + CoA | cytosol | 2.3.1.39, 2.3.1.85, 2.3.1.86 | cso:CLS_01790 | -
rxn38482_c: 3-oxo-hexanoyl-[acyl-carrier protein] synthase | Butyryl-ACP + Malonyl-acyl-carrierprotein- <=> CO2 + 3-Oxohexanoyl-[acp] + ACP | cytosol | 2.3.1.179, 2.3.1.180, 2.3.1.41 | cbol:CGC65_00400 | -
rxn38484_c: 3-Hydroxyhexanoyl-[Acyl-Carrier Protein] Reductase | D-3-Hydroxyhexanoyl-[acp] + NADP <=> 3-Oxohexanoyl-[acp] + NADPH | cytosol | 1.1.1.100, 2.3.1.85, 2.3.1.86 | lacy:A4V08_16285 or dwd:DSCW_59060 or cbol:CGC65_25905 or hah:Halar_0306 or cbol:CGC65_24800 | -
rxn34727_c: Fatty-Acyl-Acp Hydrolase (N-C8:0) | H2O + Octanoyl-ACP <=> octanoate + H+ + ACP | cytosol | 3.1.2.-, 3.1.2.14 | csh:Closa_0790 | -
rxn34719_c: Fatty-Acyl-Acp Hydrolase (N-C10:0) | H2O + Decanoyl-ACP <=> Decanoate + H+ + ACP | cytosol | 3.1.2.-, 3.1.2.14 | csh:Closa_0790 | -
rxn37968_c: 3.1.2.21-RXN | H2O + Dodecanoyl-ACP <=> ddca + H+ + ACP | cytosol | 3.1.2.14, 3.1.2.21 | csh:Closa_0790 | -
rxn38486_c: 3-oxo-decanoyl-[acyl-carrier protein] synthase | Octanoyl-ACP + Malonyl-acyl-carrierprotein- <=> CO2 + 3-oxodecanoyl-acp + ACP | cytosol | 2.3.1.179, 2.3.1.180, 2.3.1.41 | cbol:CGC65_00400 | -
rxn31255_c: (3R)-3-Hydroxydecanoyl-[acyl-carrier-protein]:NADP+ oxidoreductase | (R)-3-Hydroxydecanoyl-[acyl-carrier protein] + NADP <=> 3-oxodecanoyl-acp + NADPH + H+ | cytosol | 1.1.1.100, 2.3.1.85, 2.3.1.86 | lacy:A4V08_16285 or dwd:DSCW_59060 or cbol:CGC65_25905 or hah:Halar_0306 or cbol:CGC65_24800 | -
rxn38490_c: Beta-Ketoacyl-Acp Synthetase | Dodecanoyl-ACP + Malonyl-acyl-carrierprotein- <=> CO2 + 3-oxotetradecanoyl-acp + ACP | cytosol | 2.3.1.179, 2.3.1.180, 2.3.1.41 | cbol:CGC65_00400 | -
rxn38492_c: 3-Oxo-Meristoyl-[Acyl-Carrier Protein] Reductase | HMA + NADP <=> 3-oxotetradecanoyl-acp + NADPH | cytosol | 1.1.1.100, 2.3.1.85, 2.3.1.86 | lacy:A4V08_16285 or dwd:DSCW_59060 or cbol:CGC65_25905 or hah:Halar_0306 or cbol:CGC65_24800 | -
rxn38485_c: 3-oxo-octanoyl-[acyl-carrier protein] synthase | H+ + Hexanoyl-ACP + Malonyl-acyl-carrierprotein- <=> CO2 + 3-oxooctanoyl-acp + ACP | cytosol | 2.3.1.179, 2.3.1.180, 2.3.1.41 | cbol:CGC65_00400 | -
rxn31256_c: (3R)-3-Hydroxyoctanoyl-[acyl-carrier-protein]:NADP+ oxidoreductase | (R)-3-Hydroxyoctanoyl-[acyl-carrier protein] + NADP <=> 3-oxooctanoyl-acp + NADPH + H+ | cytosol | 1.1.1.100, 2.3.1.85, 2.3.1.86 | lacy:A4V08_16285 or dwd:DSCW_59060 or cbol:CGC65_25905 or hah:Halar_0306 or cbol:CGC65_24800 | -
rxn37965_c: Acetoacetyl-[Acyl-Carrier Protein] Synthase | Acetyl-ACP + Malonyl-acyl-carrierprotein- <=> CO2 + Acetoacetyl-ACP + ACP | cytosol | 2.3.1.179, 2.3.1.180, 2.3.1.41 | cbol:CGC65_00400 | -
rxn31254_c: (3R)-3-Hydroxybutanoyl-[acyl-carrier protein]:NADP+ oxidoreductase | (R)-3-Hydroxybutanoyl-[acyl-carrier protein] + NADP <=> Acetoacetyl-ACP + NADPH | cytosol | 1.1.1.100, 2.3.1.85, 2.3.1.86 | lacy:A4V08_16285 or dwd:DSCW_59060 or cbol:CGC65_25905 or hah:Halar_0306 or cbol:CGC65_24800 | -
rxn38487_c: 3-oxo-dodecanoyl-[acyl-carrier protein] synthase | Decanoyl-ACP + Malonyl-acyl-carrierprotein- <=> CO2 + 3-oxododecanoyl-acp + ACP | cytosol | 2.3.1.179, 2.3.1.180, 2.3.1.41 | cbol:CGC65_00400 | -
rxn38489_c: 3-Oxo-Dodecanoyl-[Acyl-Carrier Protein] Reductase | D-3-Hydroxydodecanoyl-[acp] + NADP <=> 3-oxododecanoyl-acp + NADPH | cytosol | 1.1.1.100, 2.3.1.85, 2.3.1.86 | lacy:A4V08_16285 or dwd:DSCW_59060 or cbol:CGC65_25905 or hah:Halar_0306 or cbol:CGC65_24800 | -
rxn30096_c: 3-Oxoacyl-[Acyl-Carrier-Protein] Synthase Homolog | H+ + hexadecanoyl-acp + Malonyl-acyl-carrierprotein- <=> 3-Oxostearoyl-[acp] + CO2 + ACP | cytosol | 2.3.1.-, 2.3.1.179, 2.3.1.41 | cbol:CGC65_00400 | -
rxn05349_c: acetyl-CoA:[acyl-carrier-protein] S-acetyltransferase | Acetyl-CoA + ACP <=> CoA + Acetyl-ACP | cytosol | 2.3.1.179, 2.3.1.180, 2.3.1.38 | - | -
rxn31253_c: 2enoyl-acp reductase (c4:0) | Butyryl-ACP + NAD <=> But-2-enoyl-[acyl-carrier protein] + NADH + 2 H+ | cytosol | 1.3.1.9, 2.3.1.86 | bprs:CK3_20710 | -
rxn31321_c: Crotonoyl-[Acyl-Carrier-Protein] Hydratase | (R)-3-Hydroxybutanoyl-[acyl-carrier protein] <=> H2O + But-2-enoyl-[acyl-carrier protein] | cytosol | 4.2.1.58 | bprs:CK3_20760 | -
rxn31275_c: C-acyltransferase(decarboxylating, oxoacyl- and enoyl-reducing) | NAD + Myristoyl-ACP <=> (2E)-Tetradecenoyl-[acp] + NADH + 2 H+ | cytosol | 1.3.1.9, 2.3.1.86 | bprs:CK3_20710 | -
rxn31326_c: Fatty-Acid Synthase | HMA <=> H2O + (2E)-Tetradecenoyl-[acp] | cytosol | 2.3.1.85, 2.3.1.86, 4.2.1.59 | bprs:CK3_20760 | -
rxn25749_c: Trans Dodec-2-Enoyl-[Acp] Reductase | Dodecanoyl-ACP + NAD <=> (2E)-Dodecenoyl-[acp] + NADH + 2 H+ | cytosol | 1.3.1.9, 2.3.1.86 | bprs:CK3_20710 | -
rxn31325_c: Fatty-Acid Synthase | D-3-Hydroxydodecanoyl-[acp] <=> H2O + (2E)-Dodecenoyl-[acp] | cytosol | 2.3.1.85, 2.3.1.86, 4.2.1.58 | bprs:CK3_20760 | -
rxn31277_c: 2enoyl-acp reductase (c16:0) | hexadecanoyl-acp + NAD <=> (2E)-Hexadecenoyl-[acp] + NADH + H+ | cytosol | 1.3.1.9, 2.3.1.86 | bprs:CK3_20710 | -
rxn31327_c: Fatty-Acid Synthase | 2 H+ + R-3-hydroxypalmitoyl-acyl-carrierprotein- <=> H2O + (2E)-Hexadecenoyl-[acp] | cytosol | 2.3.1.85, 2.3.1.86, 4.2.1.61 | bprs:CK3_20760 | -
rxn25746_c: Trans Oct-2-Enoyl-[Acp] Reductase | Octanoyl-ACP + NAD <=> (2E)-Octenoyl-[acp] + NADH + H+ | cytosol | 1.3.1.9, 2.3.1.86 | bprs:CK3_20710 | -
rxn31323_c: Fatty-Acid Synthase | (R)-3-Hydroxyoctanoyl-[acyl-carrier protein] <=> H2O + (2E)-Octenoyl-[acp] | cytosol | 2.3.1.85, 2.3.1.86, 4.2.1.58 | bprs:CK3_20760 | -
rxn31272_c: 2enoyl-acp reductase (c10:0) | Decanoyl-ACP + NAD <=> (2E)-Decenoyl-[acp] + NADH + 2 H+ | cytosol | 1.3.1.9, 2.3.1.86 | bprs:CK3_20710 | -
rxn31324_c: Fatty-Acid Synthase | (R)-3-Hydroxydecanoyl-[acyl-carrier protein] <=> H2O + H+ + (2E)-Decenoyl-[acp] | cytosol | 2.3.1.85, 2.3.1.86, 4.2.1.58 | bprs:CK3_20760 | -
rxn25745_c: Trans Hex-2-Enoyl-[Acp]-Reductase | Hexanoyl-ACP + NAD <=> (2E)-Hexenoyl-[acp] + NADH + H+ | cytosol | 1.3.1.9, 2.3.1.86 | bprs:CK3_20710 | -
rxn31322_c: Fatty-Acid Synthase | D-3-Hydroxyhexanoyl-[acp] <=> H2O + (2E)-Hexenoyl-[acp] | cytosol | 2.3.1.85, 2.3.1.86, 4.2.1.58 | bprs:CK3_20760 | -
rxn37337_c: Acyl-Coenzyme A Ligase | Palmitate + ATP + CoA => Palmitoyl-CoA + PPi + AMP + H+ | cytosol | 6.2.1.3 | cbol:CGC65_24760 or tki:TKV_c09480 or bgm:CAL15_20670 or cbol:CGC65_04225 or cdy:F3K33_18190 | -
rxn38011_c: ACCOACr | ATP + Acetyl-CoA + H2CO3 => ADP + Phosphate + H+ + Malonyl-CoA | cytosol | 6.4.1.2 | bprs:CK3_20770 or lfr:LC40_0226 or lacy:A4V08_16275 | -

Genes: lacy:A4V08_16285, dwd:DSCW_59060, cbol:CGC65_25905, hah:Halar_0306, cbol:CGC65_24800, cso:CLS_01790, bprs:CK3_20710, csh:Closa_0790, cbol:CGC65_24760, tki:TKV_c09480, bgm:CAL15_20670, cbol:CGC65_04225, cdy:F3K33_18190, bprs:CK3_20770, lfr:LC40_0226, lacy:A4V08_16275, bprs:CK3_20760, cbol:CGC65_00400